Organism: Arabidopsis thaliana
Source: MapMan bin assignment (Mercator4 X4, Ensembl Plants 39)

Genes assigned to this bin (1):
- HGPT (Hypoxanthine-guanine phosphoribosyltransferase)

MapMan bin: Nucleotide metabolism > purines > salvage pathway > hypoxanthine/guanine phosphoribosyltransferase
Identifier: 6.1.4.2
Parent bin: Nucleotide metabolism > purines > salvage pathway
